L-phenylalanine biosynthesis in Parasedimentitalea marina

Class: Amino-acid biosynthesis. Proteins placed by automatic annotation (unreviewed entries).

Sub-pathway: phenylpyruvate from prephenate
Step 1 of 1: prephenate dehydratase (EC 4.2.1.51). Genes: EBB79_18205 (A0A3T0N6L6)
  prephenate + H(+) = 3-phenylpyruvate + CO2 + H2O [RHEA:21648]
